Pathway: Sulfur relay system - Thermotoga neapolitana
KEGG pathway tna04122
Organism: Thermotoga neapolitana (Prokaryotes > Bacteria > Thermotogota > Thermotoga)
Genes are placed on KEGG's reference pathway by orthology. The organism may not use every step.
Class: Genetic Information Processing > Folding, sorting and degradation

Ubiquitin and ubiquitin-like proteins (Ubls) are signalling messengers that control many cellular functions, such as cell proliferation, apoptosis, and DNA repair. It is suggested that Ub-protein modification evolved from prokaryotic sulfurtransfer systems. Molybdenum cofactor (Moco) and thiamin are sulfur-containing cofactors whose biosynthesis includes a key sulfur transfer step that uses unique sulfur carrier proteins, MoaD and ThiS. Ubiquitin, MoaD, and ThiS are all structurally related proteins whose C-termini are activated through adenylation by homologous E1-like enzymes. s2T biosynthesis may share similar chemistry with Moco and thiamin synthesis. In Saccharomyces cerevisiae, Urm1 and Uba4 function as part of a ubl protein conjugation system, though they have sequence homology to bacterial sulfur-transfer enzymes and the ability to function in sulfur transfer.

Interactions and regulation (reference wiring, genes placed by orthology):
  CTN_0879 [iscS] activates CTN_0881 [thiI].

Genes:
  CTN_0879: Aminotransferase, class V [K04487; EC 2.8.1.7]
  CTN_0151: tRNA (5-methylaminomethyl-2-thiouridylate)-methyltransferase [K00566; EC 2.8.1.13]
  CTN_0881: thiamine biosynthesis protein thiI [K03151; EC 2.8.1.4]
